A KEGG organism pathway
Organism: Brevundimonas bullata (Prokaryotes > Bacteria > Alphaproteobacteria > Brevundimonas)
Derived from the reference map by orthology, which does not show that the pathway is active here.

Reaction sequence 1 (genes listed for only part of it):
1) Sedoheptulose 7-phosphate => D-glycero-beta-D-manno-Heptose 7-phosphate. Reaction R05645. No gene is listed for this step.
2) D-glycero-beta-D-manno-Heptose 7-phosphate => D-glycero-beta-D-manno-Heptose 1,7-bisphosphate. ATP + D-glycero-beta-D-manno-Heptose 7-phosphate <=> ADP + D-glycero-beta-D-manno-Heptose 1,7-bisphosphate (R05646, EC 2.7.1.167). Catalysed by D-beta-D-heptose 7-phosphate kinase / D-beta-D-heptose 1-phosphate adenosyltransferase: rfaE2 (U0030_08225).
3) D-glycero-beta-D-manno-Heptose 1,7-bisphosphate => D-glycero-beta-D-manno-Heptose 1-phosphate. D-glycero-beta-D-manno-Heptose 1,7-bisphosphate + H2O <=> D-glycero-beta-D-manno-Heptose 1-phosphate + Orthophosphate (R05647, EC 3.1.3.82). Catalysed by D-glycero-D-manno-heptose 1,7-bisphosphate phosphatase: U0030_16185.
4) D-glycero-beta-D-manno-Heptose 1-phosphate => ADP-D-glycero-beta-D-manno-heptose. ATP + D-glycero-beta-D-manno-Heptose 1-phosphate <=> Diphosphate + ADP-D-glycero-beta-D-manno-heptose (R05644, EC 2.7.7.70). Catalysed by D-beta-D-heptose 7-phosphate kinase / D-beta-D-heptose 1-phosphate adenosyltransferase: rfaE2.
5) ADP-D-glycero-beta-D-manno-heptose <=> ADP-L-glycero-beta-D-manno-heptose (R05176, EC 5.1.3.20). Catalysed by ADP-L-glycero-D-manno-heptose 6-epimerase: rfaD (U0030_08220).

Reaction sequence 2 (genes listed for only part of it):
1) D-Ribulose 5-phosphate <=> D-Arabinose 5-phosphate. D-Arabinose 5-phosphate <=> D-Ribulose 5-phosphate (R01530, EC 5.3.1.13). Catalysed by arabinose-5-phosphate isomerase: U0030_00330.
2) D-Arabinose 5-phosphate => 3-Deoxy-D-manno-octulosonate 8-phosphate. 3-Deoxy-D-manno-octulosonate 8-phosphate + Orthophosphate <=> Phosphoenolpyruvate + D-Arabinose 5-phosphate + H2O (R03254, EC 2.5.1.55). Catalysed by 2-dehydro-3-deoxyphosphooctonate aldolase (KDO 8-P synthase): kdsA (U0030_08230).
3) 3-Deoxy-D-manno-octulosonate 8-phosphate => 3-Deoxy-D-manno-octulosonate. Reaction R03350. No gene is listed for this step.
4) 3-Deoxy-D-manno-octulosonate => CMP-3-deoxy-D-manno-octulosonate. CTP + 3-Deoxy-D-manno-octulosonate <=> Diphosphate + CMP-3-deoxy-D-manno-octulosonate (R03351, EC 2.7.7.38). Catalysed by 3-deoxy-manno-octulosonate cytidylyltransferase (CMP-KDO synthetase): U0030_13915.

Further reactions:
* UDP-glucose => UDP-glucuronate. UDP-glucose + H2O + 2 NAD+ <=> UDP-glucuronate + 2 NADH + 2 H+ (R00286, EC 1.1.1.22). Catalysed by UDPglucose 6-dehydrogenase: U0030_00610.
* UDP-2-acetamido-2-deoxy-alpha-D-ribo-hex-3-uluronate => UDP-2-acetamido-3-amino-2,3-dideoxy-alpha-D-glucuronate. UDP-2-acetamido-2-deoxy-alpha-D-ribo-hex-3-uluronate + L-Glutamate <=> UDP-2-acetamido-3-amino-2,3-dideoxy-alpha-D-glucuronate + 2-Oxoglutarate (R10141, EC 2.6.1.98). Catalysed by UDP-2-acetamido-2-deoxy-ribo-hexuluronate aminotransferase: U0030_16195.
* D-glycero-alpha-D-manno-Heptose 1,7-bisphosphate => D-glycero-alpha-D-manno-Heptose 1-phosphate. D-glycero-alpha-D-manno-Heptose 1,7-bisphosphate + H2O <=> D-glycero-alpha-D-manno-Heptose 1-phosphate + Orthophosphate (R09771, EC 3.1.3.83). Catalysed by D-glycero-D-manno-heptose 1,7-bisphosphate phosphatase: U0030_16185.
* D-Glucose 1-phosphate <=> UDP-glucose. UTP + D-Glucose 1-phosphate <=> Diphosphate + UDP-glucose (R00289, EC 2.7.7.9). Catalysed by UTP--glucose-1-phosphate uridylyltransferase: galU (U0030_14815).
* N-Acetyl-alpha-D-glucosamine 1-phosphate => UDP-N-acetyl-alpha-D-glucosamine. UTP + N-Acetyl-alpha-D-glucosamine 1-phosphate <=> Diphosphate + UDP-N-acetyl-alpha-D-glucosamine (R00416, EC 2.7.7.23). Catalysed by bifunctional UDP-N-acetylglucosamine pyrophosphorylase / glucosamine-1-phosphate N-acetyltransferase: glmU (U0030_06130).

Name of this pathway: O-Antigen nucleotide sugar biosynthesis - Brevundimonas bullata
KEGG pathway bbul00541
Class: Metabolism > Glycan biosynthesis and metabolism
